TRNA-queuosine biosynthesis in Vineibacter terrae

Class: tRNA modification. Proteins placed by automatic annotation (unreviewed entries).

Member: preQ1 synthase (EC 1.7.1.13). Genes: queF (FHP25_24135, A0A5C8PGB1)
  7-aminomethyl-7-carbaguanine + 2 NADP(+) = 7-cyano-7-carbaguanine + 2 NADPH + 3 H(+) [RHEA:13409]
Member: tRNA-guanosine(34) preQ1 transglycosylase (EC 2.4.2.29). Genes: tgt (FHP25_24060, A0A5C8PGP9)
  7-aminomethyl-7-carbaguanine + guanosine(34) in tRNA = 7-aminomethyl-7-carbaguanosine(34) in tRNA + guanine [RHEA:24104]
Member: S-adenosylmethionine:tRNA ribosyltransferase-isomerase (EC 2.4.99.17). Genes: queA (FHP25_24050, A0A5C8PGD8)
  7-aminomethyl-7-carbaguanosine(34) in tRNA + S-adenosyl-L-methionine = epoxyqueuosine(34) in tRNA + adenine + L-methionine + 2 H(+) [RHEA:32155]
Member: epoxyqueuosine reductase (EC 1.17.99.6). Genes: queG (FHP25_38470, A0A5C8P843)
  epoxyqueuosine(34) in tRNA + AH2 = queuosine(34) in tRNA + A + H2O [RHEA:32159]
